Cobalamin transport and metabolism - Etheostoma cragini (Arkansas darter)
KEGG pathway ecra04980
Organism: Etheostoma cragini (Arkansas darter) (Eukaryotes > Animals > Fishes > other Teleostei)
Projected from a reference pathway through KEGG orthologs, so not all of it need apply to this organism.
Class: Organismal Systems > Digestive system

[Interactions and regulation (reference wiring, genes placed by orthology)]
  znf143b binds hcfc1a.
  znf143b is linked to thap11 (relation type not given).
  hcfc1a induces expression of mmachc.
  mmab activates Cob(II)alamin by binding.
  Cobamide coenzyme activates mut.
  Cobamide coenzyme binds mmaa.
  mmaa binds mut.
  tcn2 binds Cyanocobalamin/Methylcobalamin/Cobamide coenzyme.
  tcn2 dissociates from Cyanocobalamin/Methylcobalamin/Cobamide coenzyme.
  Hydroxocobalamin/Cyanocobalamin/Methylcobalamin activates mmachc by binding.
  Cob(II)alamin binds mmadhca/mmadhcb.
  Cob(II)alamin activates mmadhca/mmadhcb by binding.
  mmadhca/mmadhcb changes state to Cob(II)alamin.
  [Methionine synthase]-cob(II)alamin activates mtrr by binding.

[Genes]
  mtr (117936987): methionine synthase [K00548; EC 2.1.1.13]
  mtrr (117937681): methionine synthase reductase [K00597; EC 1.16.1.8]
  mmab (117944196): corrinoid adenosyltransferase [K00798; EC 2.5.1.17]
  mut (117961096): methylmalonyl-CoA mutase, mitochondrial [K01847; EC 5.4.99.2]
  abcd4 (117961120): ATP-binding cassette sub-family D member 4 isoform X1 [K05678; EC 7.6.2.8]
  mmaa (117957958): GTPase [K07588; EC 3.6.5.-]
  prdx2 (117953683): peroxiredoxin-2 [K13279; EC 1.11.1.24]
  prdx1 (117954008): peroxiredoxin-1 [K13279; EC 1.11.1.24]
  lmbrd1 (117960419): LMBR1 domain-containing protein 1 [K14617]
  mmachc (117950442): methylmalonic aciduria and homocystinuria type C protein homolog [K14618; EC 1.16.1.6, 2.5.1.151]
  tcn2 (117944820): transcobalamin-2 [K14619]
  hcfc1a (117942906): LOW QUALITY PROTEIN: host cell factor 1a [K14966]
  znf143b (117949230): zinc finger protein 143/76 [K20828]
  thap11 (117943259): THAP domain-containing protein 11 [K23211]
  mmadhca (117939600): cobalamin trafficking protein CblD [K26006]
  mmadhcb (117952694): cobalamin trafficking protein CblD [K26006]
